Archaella in Infirmifilum uzonense 1807-2

Genome GCF_000993805.1 (Crenarchaeota); 2 of 14 orthologous groups present.

- ArlJ, Archaellum membrane component ArlJ/FlaJ (COG1955): MA03_RS03805 (WP_191118749.1, 287 aa), MA03_RS06695 (WP_052884519.1, 602 aa)
- ArnR, Transcriptional regulator of archaellar expression ArnR (COG4742): MA03_RS02915 (WP_191118706.1, 219 aa), MA03_RS07325 (WP_052884627.1, 618 aa)
Not found in this genome: ArlA (COG1681), ArlH (COG2874), ArlD (COG3351), ArlC (COG3352), ArlF (COG3353), ArlG (COG3354), AbfR1 (COG3355), ArlK (COG6082), ArlX (COG6090), CheF (COG2469), EarA (COG3373), TbsP (COG6084)
